DTTP biosynthesis in Pseudoroseicyclus tamaricis

Class: Pyrimidine metabolism. Proteins placed by automatic annotation (unreviewed entries).

Member: thymidylate synthase (FAD) (EC 2.1.1.148). Genes: thyX (GZA08_10425, A0A6B2JXP4)
  dUMP + (6R)-5,10-methylene-5,6,7,8-tetrahydrofolate + NADPH + H(+) = dTMP + (6S)-5,6,7,8-tetrahydrofolate + NADP(+) [RHEA:29043]
